Organism: Methylobacterium nodulans ORS 2060, genome GCF_000022085.1 (Alphaproteobacteria); 8 of 10 orthologous groups of one pathway present.

- ThrA, Homoserine dehydrogenase (COG0460; EC 1.1.1.3): MNOD_RS15400 (WP_015929850.1, 440 aa)
- MetA, Homoserine O-succinyltransferase (COG1897; EC 2.3.1.46): MNOD_RS15765 (WP_015929922.1, 316 aa)
- MetC, Cystathionine gamma-synthase (COG0626; EC 2.5.1.48): MNOD_RS04965 (WP_015927737.1, 386 aa), MNOD_RS14540 (WP_015929679.1, 385 aa), MNOD_RS25840 (WP_015931910.1, 429 aa), MNOD_RS30115 (WP_015932741.1, 395 aa)
- MET2, Homoserine O-acetyltransferase (COG2021; EC 2.3.1.31): MNOD_RS03535 (WP_015927464.1, 390 aa)
- MET17, O-acetylhomoserine sulfhydrylase (COG2873; EC 2.5.1.49): MNOD_RS12740 (WP_015929310.1, 442 aa), MNOD_RS15770 (WP_015929923.1, 432 aa), MNOD_RS22615 (WP_015931290.1, 426 aa), MNOD_RS22695 (WP_015931304.1, 431 aa)
- MetH1, Methionine synthase I (cobalamin-dependent), methyltransferase domain (COG0646; EC 2.1.1.13): MNOD_RS23205 (WP_015931404.1, 1248 aa)
- MetH2, Methionine synthase I, cobalamin-binding domain (COG1410; EC 2.1.1.13): MNOD_RS23205 (WP_015931404.1, 1248 aa)
- MetK, S-adenosylmethionine synthetase (COG0192; EC 2.5.1.6): MNOD_RS27935 (WP_015932334.1, 392 aa)
Not found in this genome: MetE (COG0620), MetK2 (COG1812)

Pathway or system: Methionine biosynthesis.
